Phenylalanine metabolism - Lactococcus petauri
KEGG pathway lpet00360
Organism: Lactococcus petauri (Prokaryotes > Bacteria > Bacilli > Lactococcus)
Projected from a reference pathway through KEGG orthologs, so not all of it need apply to this organism.
Only part of this genome's gene assignments is listed here.
Class: Metabolism > Amino acid metabolism

Reactions
* 2-Phenylacetamide => Phenylacetic acid. 2-Phenylacetamide + H2O <=> Phenylacetic acid + Ammonia (R02540, EC 3.5.1.4). Catalysed by amidase: nylA (lgb_00976).
